Organism: Micromonas commoda
Source: MapMan bin assignment (PLAZA 5.0)

Hibernation-promoting factor (1):
MCO12G039

Biogenesis factor (1):
MCO06G293

Biogenesis factor (1):
MCO13G068

Biogenesis factor (1):
MCO01G216

Biogenesis factor (1):
MCO15G163

Biogenesis GTPase (1):
MCO04G069

MapMan bin: Protein biosynthesis > organelle machinery > plastidial ribosome > plastidial ribosome-associated proteins
Identifier: 17.7.2.3
Parent bin: Protein biosynthesis > organelle machinery > plastidial ribosome
Child terms with annotated genes: Protein biosynthesis > organelle machinery > plastidial ribosome > plastidial ribosome-associated proteins > hibernation-promoting factor (PSRP1) (1); Protein biosynthesis > organelle machinery > plastidial ribosome > plastidial ribosome-associated proteins > ribosome biogenesis factor (CRASS) (1); Protein biosynthesis > organelle machinery > plastidial ribosome > plastidial ribosome-associated proteins > ribosome biogenesis factor (RsgA) (1); Protein biosynthesis > organelle machinery > plastidial ribosome > plastidial ribosome-associated proteins > ribosome biogenesis factor (CGL20) (1); Protein biosynthesis > organelle machinery > plastidial ribosome > plastidial ribosome-associated proteins > ribosome biogenesis factor (RBF1) (1); Protein biosynthesis > organelle machinery > plastidial ribosome > plastidial ribosome-associated proteins > ribosome biogenesis GTPase (RgbA) (1)
